Valine, leucine, and isoleucine metabolism in Rhizobium alamii YR540
Subsystem of EMBL GEMs Rhizobium alamii YR540, a genome-scale metabolic model of Rhizobium alamii YR540. It holds 19 reactions and 22 genes.
The model file names no subsystems; reactions are grouped by the subsystem or pathway that their identifiers have in BiGG, VMH, KEGG or MetaCyc, so a group may be only a fragment of its pathway.

- H2O + (S)-3-Hydroxyisobutyryl-CoA -> CoA + H+ + 3-Hydroxy-2-methylpropanoate in the cytosol. 3-hydroxyisobutyryl-CoA hydrolase (EC 3.1.2.4), no gene assigned.
- NAD+ + 3-Hydroxy-2-methylpropanoate -> H+ + NADH + (S)-Methylmalonate semialdehyde in the cytosol. 3-hydroxyisobutyrate dehydrogenase (EC 1.1.1.35), encoded by WP_037097083.1.
- H+ + 2 Pyruvate -> (S)-2-Acetolactate + CO2 in the cytosol. Acetolactate synthase (EC 2.2.1.6), encoded by WP_037099683.1 or (WP_007817806.1 and WP_037099484.1).
- (R)-2,3-Dihydroxy-3-methylbutanoate + NADP+ <-> (S)-2-Acetolactate + H+ + NADPH in the cytosol. Ketol-acid reductoisomerase (2,3-dihydroxy-3-methylbutanoate) (EC 1.1.1.86), encoded by WP_037099419.1.
- O2 + 2 Isobutyryl-CoA -> 2 H2O + 2 2-Methylprop-2-enoyl-CoA in the cytosol. Acyl CoA dehydrogenase  isobutyryl CoA (EC 1.3.99.2), encoded by WP_037097868.1 or WP_037098341.1.
- (R)-2,3-Dihydroxy-3-methylbutanoate -> 3-Methyl-2-oxobutanoate + H2O in the cytosol. Dihydroxy-acid dehydratase (2,3-dihydroxy-3-methylbutanoate) (EC 4.2.1.9), encoded by WP_037098284.1 or WP_037104780.1 or WP_037106611.1.
- 3-Methyl-2-oxobutanoate + Acetyl-CoA + H2O -> 3-Carboxy-3-hydroxy-4-methylpentanoate + CoA + H+ in the cytosol. 2-isopropylmalate synthase (EC 2.3.3.13), encoded by WP_037095832.1 or WP_037100098.1.
- 2-Isopropylmaleate + H2O <-> 3-Carboxy-3-hydroxy-4-methylpentanoate in the cytosol. 2-isopropylmalate hydratase (EC 4.2.1.33), encoded by WP_037101855.1 or (WP_037095419.1 and WP_037095420.1) or (WP_037095419.1 and WP_037101855.1) or (WP_037101855.1 and WP_037102121.1).
- 2-Oxoglutarate + L-Valine <-> 3-Methyl-2-oxobutanoate + L-Glutamate in the cytosol. Valine transaminase (EC 2.6.1.6), encoded by WP_037099408.1 or WP_037105377.1.
- 2-Oxoglutarate + L-Isoleucine <-> (S)-3-Methyl-2-oxopentanoate + L-Glutamate in the cytosol. Isoleucine transaminase (EC 2.6.1.42), encoded by WP_037099408.1 or WP_037105377.1.
- 2-Oxoglutarate + L-Leucine <-> 4-Methyl-2-oxopentanoate + L-Glutamate in the cytosol. Leucine transaminase (EC 2.6.1.67), encoded by WP_037099408.1.
- 4-Methyl-2-oxopentanoate + L-Glutamate -> 2-Oxoglutarate + L-Leucine in the cytosol. Leucine transaminase (irreversible) (EC 2.6.1.67), encoded by WP_037105377.1.
- 3-Carboxy-2-hydroxy-4-methylpentanoate + NAD+ -> 3-Carboxy-4-methyl-2-oxopentanoate + H+ + NADH in the cytosol. 3-isopropylmalate dehydrogenase (EC 1.1.1.85), encoded by WP_037102127.1.
- 3-Carboxy-4-methyl-2-oxopentanoate + H+ -> 4-Methyl-2-oxopentanoate + CO2 in the cytosol. 2-Oxo-4-methyl-3-carboxypentanoate decarboxylation (EC 1.1.1.85), spontaneous (no gene).
- 3-Carboxy-2-hydroxy-4-methylpentanoate <-> 2-Isopropylmaleate + H2O in the cytosol. 3-isopropylmalate dehydratase (EC 4.2.1.33), encoded by WP_037101855.1 or (WP_037095419.1 and WP_037095420.1) or (WP_037095419.1 and WP_037101855.1) or (WP_037101855.1 and WP_037102121.1).
- L-Threonine -> 2-Oxobutanoate + Ammonium in the cytosol. L-threonine deaminase (EC 4.3.1.19), encoded by WP_037102124.1 or WP_037103646.1 or WP_037106523.1.
- 2-Oxobutanoate + H+ + Pyruvate -> (S)-2-Aceto-2-hydroxybutanoate + CO2 in the cytosol. 2-aceto-2-hydroxybutanoate synthase (EC 2.2.1.6), encoded by WP_007817806.1 and WP_037099484.1.
- (S)-2-Aceto-2-hydroxybutanoate + H+ + NADPH <-> (R)-2,3-Dihydroxy-3-methylpentanoate + NADP+ in the cytosol. Ketol-acid reductoisomerase (2-Acetolactate) (EC 1.1.1.86), encoded by WP_037099419.1.
- (R)-2,3-Dihydroxy-3-methylpentanoate -> (S)-3-Methyl-2-oxopentanoate + H2O in the cytosol. Dihydroxy-acid dehydratase (2,3-dihydroxy-3-methylpentanoate) (EC 4.2.1.9), encoded by WP_037098284.1 or WP_037104780.1 or WP_037106611.1.